# Coenzyme metabolism > tetrahydrofolate metabolism > pterin biosynthesis > GTP-cyclohydrolase (GCH1)

Organism: Utricularia gibba
Source: MapMan bin assignment (PLAZA 5.0)

Genes assigned to this bin (1):
- unitig_0.g1214

Identifier: 7.5.2.1
Parent bin: Coenzyme metabolism > tetrahydrofolate metabolism > pterin biosynthesis
